Organism: Chrysolophus pictus. Proteins placed by automatic annotation (unreviewed entries).

Sub-pathway: (S)-dihydroorotate from bicarbonate
Step 2 of 3: aspartate carbamoyltransferase (EC 2.1.3.2); carbamoyl-phosphate synthase (glutamine-hydrolyzing) (EC 6.3.5.5); carbamoyl-phosphate synthase (ammonia) (EC 6.3.4.16); glutaminase (EC 3.5.1.2). Genes: ENSCPIG00010003961.1 (A0A8C3L9F6)
  carbamoyl phosphate + L-aspartate = N-carbamoyl-L-aspartate + phosphate + H(+) [RHEA:20013]
  hydrogencarbonate + L-glutamine + 2 ATP + H2O = carbamoyl phosphate + L-glutamate + 2 ADP + phosphate + 2 H(+) [RHEA:18633]
  hydrogencarbonate + NH4(+) + 2 ATP = carbamoyl phosphate + 2 ADP + phosphate + 2 H(+) [RHEA:18029]
  L-glutamine + H2O = L-glutamate + NH4(+) [RHEA:15889]

Sub-pathway: orotate from (S)-dihydroorotate (quinone route)
Step 1 of 1: dihydroorotate dehydrogenase (quinone) (EC 1.3.5.2). Genes: ENSCPIG00010013993.1 (A0A8C3LZ35)
  (S)-dihydroorotate + a quinone = orotate + a quinol [RHEA:30187]

Sub-pathway: UMP from orotate
Step 2 of 2: orotidine-5'-phosphate decarboxylase (EC 4.1.1.23). Genes: ENSCPIG00010008647.1 (A0A8C3LJI8)
  orotidine 5'-phosphate + H(+) = UMP + CO2 [RHEA:11596]

Pathway: UMP biosynthesis via de novo pathway (pyrimidine metabolism) in Chrysolophus pictus.
